Organism: Cyanobacterium aponinum PCC 10605. Proteins placed by automatic annotation (unreviewed entries).

Sub-pathway: lipid IV(A) from (3R)-3-hydroxytetradecanoyl-[acyl-carrier-protein] and UDP-N-acetyl-alpha-D-glucosamine
Step 1 of 6: acyl-[acyl-carrier-protein]--UDP-N-acetylglucosamine O-acyltransferase (EC 2.3.1.129). Genes: lpxA (Cyan10605_0730, K9Z124)
  a (3R)-hydroxyacyl-[ACP] + UDP-N-acetyl-alpha-D-glucosamine = a UDP-3-O-[(3R)-3-hydroxyacyl]-N-acetyl-alpha-D-glucosamine + holo-[ACP] [RHEA:67812]
Step 2 of 6: UDP-3-O-acyl-N-acetylglucosamine deacetylase (EC 3.5.1.108). Genes: lpxC (Cyan10605_0789, K9Z2G2)
  a UDP-3-O-[(3R)-3-hydroxyacyl]-N-acetyl-alpha-D-glucosamine + H2O = a UDP-3-O-[(3R)-3-hydroxyacyl]-alpha-D-glucosamine + acetate [RHEA:67816]

Pathway: lipid IV(A) biosynthesis (glycolipid biosynthesis) in Cyanobacterium aponinum PCC 10605.
